One subsystem of AGORA2 Clostridium ihumii AP5, a genome-scale metabolic model of Clostridium ihumii AP5, version 2.01: 74 reactions and 27 genes.

reaction | equation | compartment | EC | gene rule | PMID
CDP-glycerol polyglycerophosphate glycerophosphotransferase | N-Acetyl-beta-D-mannosaminyl-1,4-N-acetyl-D- glucosaminyldiphosphoundecaprenol + 45 CDPglycerol <-> 45 CMP + 45 H+ + Prenol-45n teichoic acid | cytosol | - | unknown gene and BN346_RS10555 | -
D-alanine-polyphosphoribitol ligase | 45 D-alanine + 45 ATP + Prenol-45n teichoic acid -> 45 AMP + 45 H2O + 45 Diphosphate + Prenol-45n teichoic acid-alanine substituted | cytosol | - | - | -
Teichoic acid D-alanine substituted export | Peptidoglycan polymer (n-1 subunits) + Prenol-45n teichoic acid-alanine substituted <-> glycerol teichoic acid (n=45), linked, D-ala substituted + Undecaprenyl phosphate | cytosol | - | - | -
UDP-N-acetylglucosamine:undecaprenylphosphate N-acetylglucosamine -1-phosphate transferase | UDP-N-acetyl-alpha-D-glucosamine(2-) + Undecaprenyl phosphate -> UMP + Undecaprenyl diphospho N-acetyl-glucosamine | cytosol | 2.7.8.33 | BN346_RS14915 or BN346_RS05765 | -
Minor teichoic acid synthesis (n=30) | H2O + 30 UDP-N-acetyl-D-galactosamine(2-) + 30 UDPglucose <-> minor teichoic acid (acetylgalactosamine glucose phosphate, n=30) + 30 UDP + 30 UMP | cytosol | - | - | -
teichuronic acid n=45 unlinked GalNAc-GlcA repeated | 45 UDP-N-acetyl-D-galactosamine(2-) + 45 UDP-D-glucuronate <-> 45 H+ + teichuronic acid (GlcA + GalNac, 45 repeating unit) + 45 UDP + 45 UMP | cytosol | - | unknown genes and BN346_RS17195 and unknown genes | -
phospho-N-acetylmuramoyl-pentapeptide-transferase (gamma-glutamate) | UDP-N-acetylmuramoyl-L-alanyl-gamma-D-glutamyl-L-lysyl-D-alanyl-D-alanine + Undecaprenyl phosphate -> Undecaprenyl-diphospho-N-acetylmuramoyl-L-alanyl-gamma-D-glutamyl-L-lysyl-D-alanyl-D-alanine + UMP | cytosol | 2.7.8.13 | BN346_RS13945 | -
UDP-N-acetylglucosamine-N-acetylmuramyl-(pentapeptide)pyrophosphoryl-undecaprenol N-acetylglucosamine transferase | Undecaprenyl-diphospho-N-acetylmuramoyl-L-alanyl-gamma-D-glutamyl-L-lysyl-D-alanyl-D-alanine + UDP-N-acetyl-alpha-D-glucosamine(2-) -> H+ + Undecaprenyl-diphospho-N-acetylmuramoyl-(N-acetylglucosamine)-L-alanyl-gamma-D-glutamyl-L-lysyl-D-alanyl-D-alanine + UDP | cytosol | 2.4.1.227 | BN346_RS05350 | -
glutamine synthetase (uaaGgla) | ATP + Ammonium + Undecaprenyl-diphospho-N-acetylmuramoyl-(N-acetylglucosamine)-L-alanyl-gamma-D-glutamyl-L-lysyl-D-alanyl-D-alanine -> ADP + H+ + phosphate + Undecaprenyl-diphospho-N-acetylmuramoyl-(N-acetylglucosamine)-L-alanyl-D-isoglutaminyl-L-lysyl-D-alanyl-D-alanine | cytosol | 6.3.1.2 | BN346_RS06530 | -
phospho-N-acetylmuramoyl-pentapeptide-transferase (meso-2,6-diaminopimelate) | Undecaprenyl phosphate + UDP-N-acetylmuramoyl-L-alanyl-D-glutamyl-meso-2,6-diaminopimeloyl-D-alanyl-D-alanine -> Undecaprenyl-diphospho-N-acetylmuramoyl-L-alanyl-D-glutamyl-meso-2,6-diaminopimeloyl-D-alanyl-D-alanine + UMP | cytosol | 2.7.8.13 | BN346_RS13945 | -
UDP-N-acetylglucosamine-N-acetylmuramyl-(pentapeptide)pyrophosphoryl-undecaprenol N-acetylglucosamine transferase | UDP-N-acetyl-alpha-D-glucosamine(2-) + Undecaprenyl-diphospho-N-acetylmuramoyl-L-alanyl-D-glutamyl-meso-2,6-diaminopimeloyl-D-alanyl-D-alanine -> H+ + Undecaprenyl-diphospho-N-acetylmuramoyl-(N-acetylglucosamine)-L-ala-D-glu-meso-2,6-diaminopimeloyl-D-ala-D-ala + UDP | cytosol | 2.4.1.227 | BN346_RS05350 | -
glutamine synthetase (uaagmda) | ATP + Ammonium + Undecaprenyl-diphospho-N-acetylmuramoyl-(N-acetylglucosamine)-L-ala-D-glu-meso-2,6-diaminopimeloyl-D-ala-D-ala -> ADP + H+ + phosphate + Undecaprenyl-diphospho-N-acetylmuramoyl-(N-acetylglucosamine)-L-alanyl-D-glutaminyl-meso-2,6-diaminopimeloyl-D-alanyl-D-alanine | cytosol | 6.3.1.2 | BN346_RS06530 | -
Peptidoglycan subunit synthesis | Peptidoglycan polymer (n-1 subunits) + H+ + Undecaprenyl-diphospho-N-acetylmuramoyl-(N-acetylglucosamine)-L-ala-D-glu-meso-2,6-diaminopimeloyl-D-ala-D-ala -> Peptidoglycan polymer (n subunits) + CO2 + Undecaprenyl diphosphate | cytosol | - | BN346_RS05195 or BN346_RS05200 or BN346_RS17285 | -
undecaprenyl-diphosphatase | H2O + Undecaprenyl diphosphate -> H+ + phosphate + Undecaprenyl phosphate | cytosol | 3.6.1.27 | BN346_RS07970 or BN346_RS06270 | -
Teichoic acid glucose substituted export | Peptidoglycan polymer (n-1 subunits) + Prenol-45n teichoic acid-glucose substituted <-> glycerol teichoic acid (n=45), linked, glucose substituted + Undecaprenyl phosphate | cytosol | - | - | -
Teichoic acid unsubstituted export | Peptidoglycan polymer (n-1 subunits) + Prenol-45n teichoic acid <-> glycerol teichoic acid (n=45), linked, unsubstituted + Undecaprenyl phosphate | cytosol | - | - | -
Polyglycerol-phosphate alpha-glucosyltransferase | Prenol-45n teichoic acid + 45 UDPglucose <-> 45 H+ + Prenol-45n teichoic acid-glucose substituted + 45 UDP | cytosol | - | BN346_RS17215 | -
Ethanolamine ammonia-lyase | Ethanolamine -> Acetaldehyde + Ammonium | cytosol | 4.3.1.7 | BN346_RS14640 or BN346_RS14635 | -
glucosamine-1-phosphate N-acetyltransferase | Acetyl-CoA + D-Glucosamine 1-phosphate -> N-Acetyl-D-glucosamine 1-phosphate + CoA + H+ | cytosol | 2.3.1.157 | (BN346_RS19965 or BN346_RS02555) and BN346_RS19965 | -
glutamine synthetase (uaaAgld) | ATP + Ammonium + Undecaprenyl-diphospho-N-acetylmuramoyl-(N-acetylglucosamine)-L-alanyl-D-glutamyl-L-lysyl-D-alanyl-D-alanine -> ADP + H+ + phosphate + Undecaprenyl-diphospho-N-acetylmuramoyl-(N-acetylglucosamine)-L-alanyl-D-glutaminyl-L-lysyl-D-alanyl-D-alanine | cytosol | 6.3.1.2 | BN346_RS06530 | -
Hexadecanoyl(palmitoyl)-glycerol-3-phosphate O-acyltransferase | Glycerol 3-phosphate + fa6coa,Iso-C16:0 CoA Isohexadecanoyl-CoA <-> 1-hexadecanoyl-sn-glycerol 3-phosphate + CoA | cytosol | - | unknown gene and BN346_RS19105 | -
isoheptadecanoyl-UDP-glucosyltransferase (monoglucosyl) | 1,2-Diisoheptadecanoyl-sn-glycerol + UDPglucose <-> H+ + Monoglucosyl-1,2 diisoheptadecanoylglycerol + UDP | cytosol | - | BN346_RS11625 | -
isoheptadecanoyl-UDP-glucosyltransferase (diglucosyl) | Monoglucosyl-1,2 diisoheptadecanoylglycerol + UDPglucose <-> Diglucosyl-1,2 diisoheptadecanoylglycerol + H+ + UDP | cytosol | - | BN346_RS11625 | -
isoheptadecanoyl-lipoteichoic acid synthesis (n=24), linked, unsubstituted | 24 CDPglycerol + Diglucosyl-1,2 diisoheptadecanoylglycerol <-> 24 CMP + 24 H+ + Isoheptadecanoyllipoteichoic acid (n=24), linked, unsubstituted | cytosol | 2.7.8.12 | BN346_RS10555 | -
Isoheptadecanoyl-lipoteichoic acid synthesis n=24 linked glucose substituted | Isoheptadecanoyllipoteichoic acid (n=24), linked, unsubstituted + 24 UDPglucose <-> 24 H+ + Isoheptadecanoyllipoteichoic acid (n=24), linked, glucose substituted + 24 UDP | cytosol | - | BN346_RS17215 | -
Isoheptadecanoyl-lipoteichoic acid synthesis n=24 unlinked D-alanine substituted | 24 D-alanine + 24 ATP + Isoheptadecanoyllipoteichoic acid (n=24), linked, unsubstituted -> 24 AMP + 24 H2O + Isoheptadecanoyllipoteichoic acid (n=24), linked, D-alanine substituted + 24 Diphosphate | cytosol | - | - | -
isoheptadecanoyl-lipoteichoic acid synthesis (n=24), linked, N-acetylglucosamine substituted | Isoheptadecanoyllipoteichoic acid (n=24), linked, unsubstituted + 24 UDP-N-acetyl-alpha-D-glucosamine(2-) <-> 24 H+ + Isoheptadecanoyllipoteichoic acid (n=24), linked, N-acetyl-D-glucosamine + 24 UDP | cytosol | 2.7.8.- | BN346_RS14915 or BN346_RS05765 | -
isopentadecanoyl-UDP-glucosyltransferase (monoglucosyl) | 1,2-Diisopentadecanoyl-sn-glycerol + UDPglucose <-> H+ + Monoglucosyl-1,2 diisopentadecanoylglycerol + UDP | cytosol | - | BN346_RS11625 | -
isopentadecanoyl-UDP-glucosyltransferase (diglucosyl) | Monoglucosyl-1,2 diisopentadecanoylglycerol + UDPglucose <-> Diglucosyl-1,2 diisopentadecanoylglycerol + H+ + UDP | cytosol | - | BN346_RS11625 | -
isopentadecanoyl-lipoteichoic acid synthesis (n=24), linked, unsubstituted | 24 CDPglycerol + Diglucosyl-1,2 diisopentadecanoylglycerol <-> 24 CMP + 24 H+ + Isopentadecanoyllipoteichoic acid (n=24), linked, unsubstituted | cytosol | 2.7.8.12 | BN346_RS10555 | -
Isopentadecanoyl-lipoteichoic acid synthesis n=24 linked glucose substituted | Isopentadecanoyllipoteichoic acid (n=24), linked, unsubstituted + 24 UDPglucose <-> 24 H+ + Isopentadecanoyllipoteichoic acid (n=24), linked, glucose substituted + 24 UDP | cytosol | - | BN346_RS17215 | -
isopentadecanoyl-lipoteichoic acid synthesis (n=24), linked, N-acetylglucosamine substituted | Isopentadecanoyllipoteichoic acid (n=24), linked, unsubstituted + 24 UDP-N-acetyl-alpha-D-glucosamine(2-) <-> 24 H+ + Isopentadecanoyllipoteichoic acid (n=24), linked, N-acetyl-D-glucosamine + 24 UDP | cytosol | 2.7.8.- | BN346_RS05765 or BN346_RS14915 | -
isotetradecanoyl-UDP-glucosyltransferase (monoglucosyl) | 1,2-Diisotetradecanoyl-sn-glycerol + UDPglucose <-> H+ + Monoglucosyl-1,2 diisotetradecanoylglycerol + UDP | cytosol | - | BN346_RS11625 | -
isotetradecanoyl-UDP-glucosyltransferase (diglucosyl) | Monoglucosyl-1,2 diisotetradecanoylglycerol + UDPglucose <-> Diglucosyl-1,2 diisotetradecanoylglycerol + H+ + UDP | cytosol | - | BN346_RS11625 | -
isotetradecanoyl-lipoteichoic acid synthesis (n=24), linked, unsubstituted | 24 CDPglycerol + Diglucosyl-1,2 diisotetradecanoylglycerol <-> 24 CMP + 24 H+ + Isotetradecanoyllipoteichoic acid (n=24), linked, unsubstituted | cytosol | 2.7.8.12 | BN346_RS10555 | -
Isotetradecanoyl-lipoteichoic acid synthesis n=24 linked glucose substituted | Isotetradecanoyllipoteichoic acid (n=24), linked, unsubstituted + 24 UDPglucose <-> 24 H+ + Isotetradecanoyllipoteichoic acid (n=24), linked, glucose substituted + 24 UDP | cytosol | - | BN346_RS17215 | -
isotetradecanoyl-lipoteichoic acid synthesis (n=24), linked, N-acetylglucosamine substituted | Isotetradecanoyllipoteichoic acid (n=24), linked, unsubstituted + 24 UDP-N-acetyl-alpha-D-glucosamine(2-) <-> 24 H+ + Isotetradecanoyllipoteichoic acid (n=24), linked, N-acetyl-D-glucosamine + 24 UDP | cytosol | 2.7.8.- | BN346_RS14915 or BN346_RS05765 | -
isohexadecanoyl-UDP-glucosyltransferase (monoglucosyl) | 1,2-Diisohexadecanoyl-sn-glycerol + UDPglucose <-> H+ + Monoglucosyl-1,2 diisohexadecanoylglycerol + UDP | cytosol | - | BN346_RS11625 | -
isohexadecanoyl-UDP-glucosyltransferase (diglucosyl) | Monoglucosyl-1,2 diisohexadecanoylglycerol + UDPglucose <-> Diglucosyl-1,2 diisohexadecanoylglycerol + H+ + UDP | cytosol | - | BN346_RS11625 | -
isohexadecanoyl-lipoteichoic acid synthesis (n=24), linked, unsubstituted | 24 CDPglycerol + Diglucosyl-1,2 diisohexadecanoylglycerol <-> 24 CMP + 24 H+ + Isohexadecanoyllipoteichoic acid (n=24), linked, unsubstituted | cytosol | 2.7.8.12 | BN346_RS10555 | -
Isohexadecanoyl-lipoteichoic acid synthesis n=24 linked glucose substituted | Isohexadecanoyllipoteichoic acid (n=24), linked, unsubstituted + 24 UDPglucose <-> 24 H+ + Isohexadecanoyllipoteichoic acid (n=24), linked, glucose substituted + 24 UDP | cytosol | - | BN346_RS17215 | -
isohexadecanoyl-lipoteichoic acid synthesis (n=24), linked, N-acetylglucosamine substituted | Isohexadecanoyllipoteichoic acid (n=24), linked, unsubstituted + 24 UDP-N-acetyl-alpha-D-glucosamine(2-) <-> 24 H+ + Isohexadecanoyllipoteichoic acid (n=24), linked, N-acetyl-D-glucosamine + 24 UDP | cytosol | 2.7.8.- | BN346_RS05765 or BN346_RS14915 | -
Myristoyl-UDP-glucosyltransferase monoglucosyl | 1,2-Diacyl-sn-glycerol (ditetradecanoyl, n-C14:0) + UDPglucose <-> H+ + Monoglucosyl-1,2 dimyristoylglycerol + UDP | cytosol | - | BN346_RS11625 | -
Myristoyl-UDP-glucosyltransferase diglucosyl | Monoglucosyl-1,2 dimyristoylglycerol + UDPglucose <-> Diglucosyl-1,2 dimyristoylglycerol + H+ + UDP | cytosol | - | BN346_RS11625 | -
myristoyl-lipoteichoic acid synthesis (n=24), linked, unsubstituted | 24 CDPglycerol + Diglucosyl-1,2 dimyristoylglycerol <-> 24 CMP + 24 H+ + Myristoyllipoteichoic acid (n=24), linked, unsubstituted | cytosol | 2.7.8.12 | BN346_RS10555 | -
Myristoyl-lipoteichoic acid synthesis n=24 linked glucose substituted | Myristoyllipoteichoic acid (n=24), linked, unsubstituted + 24 UDPglucose <-> 24 H+ + Myristoyllipoteichoic acid (n=24), linked, glucose substituted + 24 UDP | cytosol | - | BN346_RS17215 | -
myristoyl-lipoteichoic acid synthesis (n=24), linked, N-acetylglucosamine substituted | Myristoyllipoteichoic acid (n=24), linked, unsubstituted + 24 UDP-N-acetyl-alpha-D-glucosamine(2-) <-> 24 H+ + Myristoyllipoteichoic acid (n=24), linked, N-acetyl-D-glucosamine + 24 UDP | cytosol | 2.7.8.- | BN346_RS14915 or BN346_RS05765 | -
phosphoglucosamine mutase | D-Glucosamine 1-phosphate <-> D-Glucosamine 6-phosphate | cytosol | 5.4.2.10 | BN346_RS07735 | -
Palmitoyl-UDP-glucosyltransferase monoglucosyl | 1,2-Diacyl-sn-glycerol (dihexadecanoyl, n-C16:0) + UDPglucose <-> H+ + Monoglucosyl-1,2 dipalmitoylglycerol + UDP | cytosol | - | BN346_RS11625 | -
Palmitoyl-UDP-glucosyltransferase diglucosyl | Monoglucosyl-1,2 dipalmitoylglycerol + UDPglucose <-> Diglucosyl-1,2 dipalmitoylglycerol + H+ + UDP | cytosol | - | BN346_RS11625 | -
palmitoyl-lipoteichoic acid synthesis (n=24), linked, unsubstituted | 24 CDPglycerol + Diglucosyl-1,2 dipalmitoylglycerol <-> 24 CMP + 24 H+ + Palmitoyllipoteichoic acid (n=24), linked, unsubstituted | cytosol | 2.7.8.12 | BN346_RS10555 | -
Palmitoyl-lipoteichoic acid synthesis n=24 linked glucose substituted | Palmitoyllipoteichoic acid (n=24), linked, unsubstituted + 24 UDPglucose <-> 24 H+ + Palmitoyllipoteichoic acid (n=24), linked, glucose substituted + 24 UDP | cytosol | - | BN346_RS17215 | -
palmitoyl-lipoteichoic acid synthesis (n=24), linked, N-acetylglucosamine substituted | Palmitoyllipoteichoic acid (n=24), linked, unsubstituted + 24 UDP-N-acetyl-alpha-D-glucosamine(2-) <-> 24 H+ + Palmitoyllipoteichoic acid (n=24), linked, N-acetyl-D-glucosamine + 24 UDP | cytosol | 2.7.8.- | BN346_RS14915 or BN346_RS05765 | -
Stearoyl-glycerol-3-phosphate O-acyltransferase | Glycerol 3-phosphate + Stearoyl-CoA (n-C18:0CoA) -> 1-octadecanoyl-sn-glycerol 3-phosphate + CoA | cytosol | - | BN346_RS19105 and unknown gene | -
Stearoyl-UDP-glucosyltransferase monoglucosyl | 1,2-Diacyl-sn-glycerol (dioctadecanoyl, n-C18:0) + UDPglucose -> H+ + Monoglucosyl-1,2 distearoylglycerol + UDP | cytosol | - | BN346_RS11625 | -
Stearoyl-UDP-glucosyltransferase diglucosyl | Monoglucosyl-1,2 distearoylglycerol + UDPglucose -> Diglucosyl-1,2 distearoylglycerol + H+ + UDP | cytosol | - | BN346_RS11625 | -
stearoyl-lipoteichoic acid synthesis (n=24), linked, unsubstituted | 24 CDPglycerol + Diglucosyl-1,2 distearoylglycerol <-> 24 CMP + 24 H+ + Stearoyllipoteichoic acid (n=24), linked, unsubstituted | cytosol | 2.7.8.12 | BN346_RS10555 | -
Stearoyl-lipoteichoic acsd synthesis n=24 linked glucose substituted | Stearoyllipoteichoic acid (n=24), linked, unsubstituted + 24 UDPglucose <-> 24 H+ + Stearoyllipoteichoic acid (n=24), linked, glucose substituted + 24 UDP | cytosol | - | BN346_RS17215 | -
Stearoyl-lipoteichoic acid synthesis n=24 unlinked D-alanine substituted | 24 D-alanine + 24 ATP + Stearoyllipoteichoic acid (n=24), linked, unsubstituted -> 24 AMP + 24 H2O + 24 Diphosphate + Stearoyllipoteichoic acid (n=24), linked, D-alanine substituted | cytosol | - | - | -
stearoyl-lipoteichoic acid synthesis (n=24), linked, N-acetylglucosamine substituted | Stearoyllipoteichoic acid (n=24), linked, unsubstituted + 24 UDP-N-acetyl-alpha-D-glucosamine(2-) <-> 24 H+ + Stearoyllipoteichoic acid (n=24), linked, N-acetyl-D-glucosamine + 24 UDP | cytosol | 2.7.8.- | BN346_RS05765 or BN346_RS14915 | -
Tetradecanoyl-CoA(myristoyl)-glycerol-3-phosphate O-acyltransferase | Glycerol 3-phosphate + Tetradecanoyl-CoA (n-C14:0CoA) <-> 1-tetradecanoyl-sn-glycerol 3-phosphate + CoA | cytosol | - | BN346_RS19105 and unknown gene | -
anteisopentadecanoyl-lipoteichoic acid synthesis (n=24), linked, unsubstituted | 24 CDPglycerol + Diglucosyl-1,2 dianteisopentadecanoylglycerol <-> Anteisopentadecanoyllipoteichoic acid (n=24), linked, unsubstituted + 24 CMP + 24 H+ | cytosol | 2.7.8.12 | BN346_RS10555 | -
Anteisopentadecanoyl-lipoteichoic acid synthesis n=24 linked glucose substituted | Anteisopentadecanoyllipoteichoic acid (n=24), linked, unsubstituted + 24 UDPglucose <-> Anteisopentadecanoyllipoteichoic acid (n=24), linked, glucose substituted + 24 H+ + 24 UDP | cytosol | - | BN346_RS17215 | -
anteisopentadecanoyl-lipoteichoic acid synthesis (n=24), linked, N-acetylglucosamine substituted | Anteisopentadecanoyllipoteichoic acid (n=24), linked, unsubstituted + 24 UDP-N-acetyl-alpha-D-glucosamine(2-) <-> Anteisopentadecanoyllipoteichoic acid (n=24), linked, N-acetyl-D-glucosamine + 24 H+ + 24 UDP | cytosol | 2.7.8.- | BN346_RS14915 or BN346_RS05765 | -
anteisoheptadecanoyl-lipoteichoic acid synthesis (n=24), linked, unsubstituted | 24 CDPglycerol + Diglucosyl-1,2 dianteisoheptadecanoylglycerol <-> Anteisoheptadecanoyllipoteichoic acid (n=24), linked, unsubstituted + 24 CMP + 24 H+ | cytosol | 2.7.8.12 | BN346_RS10555 | -
Anteisoheptadecanoyl-lipoteichoic acid synthesis n=24 linked glucose substituted | Anteisoheptadecanoyllipoteichoic acid (n=24), linked, unsubstituted + 24 UDPglucose <-> Anteisoheptadecanoyllipoteichoic acid (n=24), linked, glucose substituted + 24 H+ + 24 UDP | cytosol | - | BN346_RS17215 | -
Anteisoheptadecanoyl-lipoteichoic acid synthesis n=24 unlinked D-alanine substituted | Anteisoheptadecanoyllipoteichoic acid (n=24), linked, unsubstituted + 24 D-alanine + 24 ATP -> Anteisoheptadecanoyllipoteichoic acid (n=24), linked, D-alanine substituted + 24 AMP + 24 H2O + 24 Diphosphate | cytosol | - | - | -
anteisoheptadecanoyl-lipoteichoic acid synthesis (n=24), linked, N-acetylglucosamine substituted | Anteisoheptadecanoyllipoteichoic acid (n=24), linked, unsubstituted + 24 UDP-N-acetyl-alpha-D-glucosamine(2-) <-> Anteisoheptadecanoyllipoteichoic acid (n=24), linked, N-acetyl-D-glucosamine + 24 H+ + 24 UDP | cytosol | 2.7.8.- | BN346_RS14915 or BN346_RS05765 | -
UDP-N-acetylenolpyruvoylglucosamine reductase | H+ + NADPH + UDP-N-acetyl-3-O-(1-carboxyvinyl)-D-glucosamine -> NADP+ + UDP-N-acetylmuramate | cytosol | 1.1.1.158 | BN346_RS18680 | -
UDP-N-acetylmuramoyl-L-alanine synthetase | L-alanine + ATP + UDP-N-acetylmuramate -> ADP + H+ + phosphate + UDP-N-acetylmuramoyl-L-alanine | cytosol | 6.3.2.8 | BN346_RS09455 | -
UDP-N-acetylmuramoyl-L-alanyl-D-glutamate synthetase | ATP + D-Glutamate + UDP-N-acetylmuramoyl-L-alanine -> ADP + H+ + phosphate + UDP-N-acetylmuramoyl-L-alanyl-D-glutamate | cytosol | 6.3.2.9 | BN346_RS19755 | -
UDP-N-acetylmuramoyl-L-alanyl-D-glutamyl-meso-2,6-diaminopimelate synthetase | meso-2,6-Diaminoheptanedioate + ATP + UDP-N-acetylmuramoyl-L-alanyl-D-glutamate -> ADP + H+ + phosphate + UDP-N-acetylmuramoyl-L-alanyl-D-gamma-glutamyl-meso-2,6-diaminopimelate | cytosol | 6.3.2.13 | BN346_RS15885 or BN346_RS13955 | -
UDP-N-acetylmuramoyl-L-alanyl-D-glutamyl-meso-2,6-diaminopimeloyl-D-alanyl-D-alanine synthetase | D-Alanyl-D-alanine + ATP + UDP-N-acetylmuramoyl-L-alanyl-D-gamma-glutamyl-meso-2,6-diaminopimelate -> ADP + H+ + phosphate + UDP-N-acetylmuramoyl-L-alanyl-D-glutamyl-meso-2,6-diaminopimeloyl-D-alanyl-D-alanine | cytosol | 6.3.2.15 | - | -
Undecaprenyl diphosphate synthase | Farnesyl diphosphate + 8 Isopentenyl diphosphate -> 8 Diphosphate + Undecaprenyl diphosphate | cytosol | 2.5.1.31 | BN346_RS08160 or BN346_RS01765 | -

Subsystem: Cell wall biosynthesis